# Carbon fixation in photosynthetic organisms - Bidens hawaiensis
KEGG pathway bhw00710
Organism: Bidens hawaiensis (Eukaryotes > Plants > Eudicots > Daisy family)
The steps and any description are KEGG's general ones. This genome's genes are matched to them by orthology.
Only part of this genome's gene assignments is listed here.
Class: Metabolism > Energy metabolism

C4-dicarboxylic acid cycle, NADP - malic enzyme type (module M00172, complete in this genome)
(1) Phosphoenolpyruvate => Oxaloacetate. Orthophosphate + Oxaloacetate <=> H2O + Phosphoenolpyruvate + CO2 (R00345, EC 4.1.1.31). Catalysed by phosphoenolpyruvate carboxylase: 143620022.
(2) Oxaloacetate => (S)-Malate. Reaction R00343.
(3) (S)-Malate <=> Pyruvate + CO2. Reaction R00216.
(4) Pyruvate => Phosphoenolpyruvate. ATP + Pyruvate + Orthophosphate <=> AMP + Phosphoenolpyruvate + Diphosphate (R00206, EC 2.7.9.1). Catalysed by pyruvate, orthophosphate dikinase: 143626238.

Further reactions
- CO2 + D-Ribulose 1,5-bisphosphate => 3-Phospho-D-glycerate. D-Ribulose 1,5-bisphosphate + CO2 + H2O <=> 2 3-Phospho-D-glycerate (R00024, EC 4.1.1.39). Catalysed by ribulose-bisphosphate carboxylase large chain: 143583404; ribulose-bisphosphate carboxylase small chain: 143545752, 143568422, 143571566.
- 3-Phospho-D-glycerate => 3-Phospho-D-glyceroyl phosphate. ATP + 3-Phospho-D-glycerate <=> ADP + 3-Phospho-D-glyceroyl phosphate (R01512, EC 2.7.2.3). Catalysed by phosphoglycerate kinase: 143560679, 143568406, 143571892, 143589122, 143598272, 143615776, 143633179.
- 3-Phospho-D-glyceroyl phosphate => D-Glyceraldehyde 3-phosphate. D-Glyceraldehyde 3-phosphate + Orthophosphate + NAD+ <=> 3-Phospho-D-glyceroyl phosphate + NADH + H+ (R01061, EC 1.2.1.12). Catalysed by glyceraldehyde 3-phosphate dehydrogenase (phosphorylating): 143556025, 143582079, 143610744.
- D-Fructose 1,6-bisphosphate => D-Fructose 6-phosphate. D-Fructose 1,6-bisphosphate + H2O <=> D-Fructose 6-phosphate + Orthophosphate (R00762, EC 3.1.3.11). Catalysed by fructose-1,6-bisphosphatase I: 143536402, 143546506, 143552875, 143563522, 143564606, 143581791, 143608408.
- D-Fructose 6-phosphate + D-Glyceraldehyde 3-phosphate <=> D-Erythrose 4-phosphate + D-Xylulose 5-phosphate (R01067, EC 2.2.1.1). Catalysed by transketolase: 143595789.
- Sedoheptulose 7-phosphate + D-Glyceraldehyde 3-phosphate <=> D-Ribose 5-phosphate + D-Xylulose 5-phosphate (R01641, EC 2.2.1.1). Catalysed by transketolase: 143595789.
- Oxaloacetate => (S)-Malate. (S)-Malate + NAD+ <=> Oxaloacetate + NADH + H+ (R00342, EC 1.1.1.37). Catalysed by malate dehydrogenase: 143557031, 143588731, 143590419, 143593818, 143600542; malate dehydrogenase: 143602704.
- Oxaloacetate => Phosphoenolpyruvate. ATP + Oxaloacetate <=> ADP + Phosphoenolpyruvate + CO2 (R00341, EC 4.1.1.49). Catalysed by phosphoenolpyruvate carboxykinase (ATP): 143569584, 143622754.

Modules complete in this genome
- C4-dicarboxylic acid cycle, NAD - malic enzyme type (M00171)
- C4-dicarboxylic acid cycle, NADP - malic enzyme type (M00172)
- CAM (Crassulacean acid metabolism), dark (M00168)
